Organism: Caloenas nicobarica. Proteins placed by automatic annotation (unreviewed entries).

Member: glycine hydroxymethyltransferase (EC 2.1.2.1). Genes: Shmt1 (CALNIC_R10329, A0A7K6TC82)
  (6R)-5,10-methylene-5,6,7,8-tetrahydrofolate + glycine + H2O = (6S)-5,6,7,8-tetrahydrofolate + L-serine [RHEA:15481]
Member: methylenetetrahydrofolate reductase (NADPH) (EC 1.5.1.53); methylenetetrahydrofolate reductase [NAD(P)H] (EC 1.5.1.20). Genes: Mthfr (CALNIC_R07090, A0A7K6T2S8)
  (6S)-5-methyl-5,6,7,8-tetrahydrofolate + NADP(+) = (6R)-5,10-methylene-5,6,7,8-tetrahydrofolate + NADPH + H(+) [RHEA:19817]
Member: formate--tetrahydrofolate ligase (EC 6.3.4.3). Genes: Mthfd1l (CALNIC_R08430, A0A7K6TCS7)
  (6S)-5,6,7,8-tetrahydrofolate + formate + ATP = (6R)-10-formyltetrahydrofolate + ADP + phosphate [RHEA:20221]
Member: methenyltetrahydrofolate cyclohydrolase (EC 3.5.4.9); formate--tetrahydrofolate ligase (EC 6.3.4.3). Genes: Mthfd1 (CALNIC_R06553, A0A7K6SZB4)
  (6R)-5,10-methenyltetrahydrofolate + H2O = (6R)-10-formyltetrahydrofolate + H(+) [RHEA:23700]
  (6S)-5,6,7,8-tetrahydrofolate + formate + ATP = (6R)-10-formyltetrahydrofolate + ADP + phosphate [RHEA:20221]
Other members. Genes: Shmt2 (CALNIC_R12863, A0A7K6T988)

Pathway: tetrahydrofolate interconversion (one-carbon metabolism) in Caloenas nicobarica.
